UDP-alpha-D-glucuronate biosynthesis in Paracoccus alcaliphilus

Class: Nucleotide-sugar biosynthesis. Proteins placed by automatic annotation (unreviewed entries).

Sub-pathway: UDP-alpha-D-glucuronate from UDP-alpha-D-glucose
Step 1 of 1: UDP-glucose 6-dehydrogenase (EC 1.1.1.22). Genes: SAMN04489859_100990 (A0A1H8HHV0)
  UDP-alpha-D-glucose + 2 NAD(+) + H2O = UDP-alpha-D-glucuronate + 2 NADH + 3 H(+) [RHEA:23596]
